EMBL GEMs Bartonella taylorii 8TBB: Exchange and demand reactions
Organism: Bartonella taylorii 8TBB
109 reactions.

Boundary reactions, extracellular space, both ways: H2O; H+; L-Leucine; 3-Oxoadipate; L-Alanine; Chloride; L-alanine-D-glutamate-meso-2,6-diaminoheptanedioate-D-alanine; Acetaldehyde; Acetate; Choline; Phosphate; Ammonium; 2-Oxoglutarate; D-Alanine; L-Glutamine; Glycine; L-Threonine; L-Arginine; Cys-Gly; N-Acetyl-D-glucosamine(anhydrous)N-Acetylmuramic acid; D Arabinose; Fe3+; L-Lysine; Ornithine; L-Aspartate; L-Phenylalanine; Potassium; Beta-Alanine; Methanol; Butyrate (n-C4:0); Benzoate; Calcium; Cellulose (n=6 repeating units); L-Citrulline; Magnesium; Mn2+; Co2+; Zinc; Succinate; Formate; Cold adapted KDO(2)-lipid (A); Oxalate; CMP; CO2; Cu2+; O2; L-Glutamate; D-Serine; Phosphoethanolamine KDO(2)-lipid (A); D-Galacturonate; Ethanol; H2; D-Fructose 6-phosphate; Fe2+; Enterochelin; Fe-enterobactin; D-Fructose; Fumarate; Sn-Glycero-3-phosphocholine; Sn-Glycero-3-phospho-1-inositol; Glycerophosphoserine; D-Glucarate; D-Glucuronate; Glycerol 3-phosphate; Glycerol 2-phosphate; Glycerol; GMP; Carbonic acid; Hydrogen sulfide; L-Histidine; Hypoxanthine; L-Isoleucine; Myo-Inositol; KDO(2)-lipid IV(A); Two linked disacharide pentapeptide murein units (uncrosslinked, middle of chain); Two disacharide linked murein units, pentapeptide crosslinked tetrapeptide (A2pm->D-ala) (middle of chain); Three disacharide linked murein units (pentapeptide crosslinked tetrapeptide (A2pm->D-ala) tetrapeptide corsslinked tetrapeptide (A2pm->D-ala)) (middle of chain); Two disacharide linked murein units, tetrapeptide corsslinked tetrapeptide (A2pm->D-ala) (middle of chain); Three disacharide linked murein units (tetrapeptide crosslinked tetrapeptide (A2pm->D-ala) & tetrapeptide corsslinked tetrapeptide (A2pm->D-ala)) (middle of chain); Two linked disacharide pentapeptide and tetrapeptide murein units (uncrosslinked, middle of chain); Two linked disacharide tetrapeptide murein units (uncrosslinked, middle of chain); Two linked disacharide tetrapeptide and tripeptide murein units (uncrosslinked, middle of chain); Two linked disacharide pentapeptide and tripeptide murein units (uncrosslinked, middle of chain); L-Methionine; Undecaprenyl-diphospho-N-acetylmuramoyl-(N-acetylglucosamine)-L-ala-D-glu-meso-2,6-diaminopimeloyl-D-ala-D-ala; NMN; Nitrite; UMP; Nitrate; Phthiocerol dimycocerosate A (Mtb); Propionate (n-C3:0); L-Prolinylglycine; Putrescine; Pyruvate; Sulfate; L-Tryptophan; L-Tyrosine; L-Valine; Spermidine; D-Sorbitol; Shikimate; Sulfite; Sulfur; Thymine; Toluene; Thiosulfate.

Boundary reactions, cytosol, leaves the system: 2-Octaprenyl-6-hydroxyphenol; 4-Hydroxy-benzyl alcohol; 5'-deoxyribose.